Organism: Zea mays
Source: MapMan bin assignment (MapMan store resource 537)

Genes assigned to this bin (10):
- LOC100857041 (uncharacterized LOC100857041)
- LOC100273364 (putative protein phosphatase 2C family protein)
- LOC103653562 (probable protein phosphatase 2C 75)
- LOC100285228 (catalytic/ protein phosphatase type 2C)
- LOC100191414 (putative protein phosphatase 2C 1)
- LOC103627089 (probable protein phosphatase 2C 12)
- LOC100272727 (putative protein phosphatase 2C family protein)
- LOC103654672 (probable protein phosphatase 2C 14)
- LOC100284392 (uncharacterized LOC100284392)
- LOC100383303 (putative protein phosphatase 2C family protein)

MapMan bin: Protein modification > phosphorylation > protein serine/threonine phosphatase superfamily > PPM/PP2C Mn/Mg-dependent phosphatase families > clade E phosphatase
Identifier: 18.4.25.2.5
Parent bin: Protein modification > phosphorylation > protein serine/threonine phosphatase superfamily > PPM/PP2C Mn/Mg-dependent phosphatase families
